Target: TMSB4X
Organism: Homo sapiens
Evidence: text mining, prediction, high-throughput screens or automatic expansion of pathway diagrams; not curated as such by hand
Identifier: P62328
Protein name: Thymosin beta-4

Text-mined or predicted regulation:
Transcription factors without a cited paper, each regulates transcription of TMSB4X: ATF2, ATF7, BATF, BCL11A, BCL6, BHLHE40, CDX2, CREB3, CREM, E2F5, E2F7, EBF1, ELF3, ETV6, FOXM1, HNF1B, IKZF1, IRF1, IRF4, IRF9, JUND, KLF5, MAX, MEF2B, MYB, NFATC1, NFIC, NR1H2, NR4A1, PAX5, PAX6, PBX2, PBX3, PKNOX1, PROX1, RBPJ, RELA, RUNX3, SMAD1, SOX6, SP1, SPI1, STAT1, STAT2, STAT3, STAT5A, TBP, TBX21, TCF12, TCF3, TCF7, TEAD2, YY1, ZBED1, ZBTB33, ZNF217, ZNF24, ZNF318, ZNF584, ZNF589, ZNF644, ZNF83 [ReMap, DoRothEA confidence D]; BACH2 [HOCOMOCO, JASPAR, ReMap, DoRothEA confidence C]; BCLAF1 [ENCODE-proximal]; CEBPA, CTCF, E2F4, ESR1, FOS, FOXA1, GATA2, RUNX1, TFAP2C, VDR [PAZAR, DoRothEA confidence D]; ETS1 [ARACNe-GTEx, PAZAR, ReMap, DoRothEA confidence B]; GATA3 [PAZAR, ReMap, DoRothEA confidence B]; GATA6, MAF, MEF2C, NR2F2 [ARACNe-GTEx, ReMap, DoRothEA confidence C]; JUNB [HOCOMOCO, ReMap, DoRothEA confidence C]; MEF2A, POU2F2 [ENCODE-proximal, ReMap, DoRothEA confidence D]; MITF [ARACNe-GTEx, PAZAR, DoRothEA confidence D]